One subsystem of EMBL GEMs Pseudoalteromonas luteoviolacea S4054249, a genome-scale metabolic model of Pseudoalteromonas luteoviolacea S4054249: 16 reactions and 14 genes.
The model file names no subsystems; reactions are grouped by the subsystem or pathway that their identifiers have in BiGG, VMH, KEGG or MetaCyc, so a group may be only a fragment of its pathway.

1. Homoserine O trans acetylase, EC 2.3.1.31
   Acetyl-CoA + L-Homoserine <=> CoA + O Acetyl L homoserine  (cytosol)

2. O acetylhomoserine  thiol  lyase, EC 2.5.1.49
   Hydrogen sulfide + O Acetyl L homoserine => Acetate + H+ + L-Homocysteine  (cytosol)
   Genes: WP_046355530.1

3. Adenosylhomocysteinase, EC 3.3.1.1
   S-Adenosyl-L-homocysteine + H2O <=> Adenosine + L-Homocysteine  (cytosol)

4. Methionine synthase, EC 2.1.1.13
   5-Methyltetrahydrofolate + L-Homocysteine => H+ + L-Methionine + 5,6,7,8-Tetrahydrofolate  (cytosol)
   Genes: WP_046357471.1 or WP_046357472.1

5. Methionine adenosyltransferase, EC 2.5.1.6
   ATP + H2O + L-Methionine => S-Adenosyl-L-methionine + Phosphate + Diphosphate  (cytosol)
   Genes: WP_046356640.1

6. Cytosine 5 methyltransferase, EC 2.1.1.37
   S-Adenosyl-L-methionine + Cytosine <=> S-Adenosyl-L-homocysteine + H+ + 5-Methylcytosine  (cytosol)

7. S-adenosylhomocysteine nucleosidase, EC 3.2.2.9
   S-Adenosyl-L-homocysteine + H2O => Adenine + S-Ribosyl-L-homocysteine  (cytosol)
   Genes: WP_046356866.1 or WP_046358002.1

8. Methionine g lyase, EC 4.4.1.11
   H2O + L-Methionine => 2-Oxobutanoate + Ammonium + Methanethiol  (cytosol)
   Genes: WP_046356549.1

9. Methionine oxidation (spontaneous)
   Hydrogen peroxide + L-Methionine => H2O + L-Methionine Sulfoxide  (cytosol)
   Genes: none (spontaneous)

10. L-methionine-S-oxide reductase, EC 1.8.4.14
   L-Methionine Sulfoxide + Reduced thioredoxin => H2O + L-Methionine + Oxidized thioredoxin  (cytosol)
   Genes: WP_046355105.1 or WP_046355659.1 or (WP_039611268.1 and WP_046355105.1) or (WP_039611268.1 and WP_046355659.1)

11. Methionine oxidation 2 (spontaneous)
   Hydrogen peroxide + L-Methionine => H2O + L-methionine-R-sulfoxide  (cytosol)
   Genes: none (spontaneous)

12. L-methionine-R-sulfoxide reductase, EC 1.8.4.14
   L-methionine-R-sulfoxide + Reduced thioredoxin => H2O + L-Methionine + Oxidized thioredoxin  (cytosol)
   Genes: WP_046355105.1 or WP_046356481.1 or (WP_039611268.1 and WP_046356481.1)

13. METS, EC 2.1.1.13
   5-Methyltetrahydrofolate + L-Homocysteine => L-Methionine + 5,6,7,8-Tetrahydrofolate  (cytosol)
   Genes: WP_046357472.1

14. Homoserine O-succinyltransferase, EC 2.3.1.46
   L-Homoserine + Succinyl-CoA => CoA + O-Succinyl-L-homoserine  (cytosol)
   Genes: WP_046357470.1

15. O-succinylhomoserine lyase (L-cysteine), EC 2.5.1.48
   L-Cysteine + O-Succinyl-L-homoserine => L-Cystathionine + H+ + Succinate  (cytosol)
   Genes: WP_046358386.1

16. Cystathionine b-lyase, EC 4.4.1.8
   L-Cystathionine + H2O => L-Homocysteine + Ammonium + Pyruvate  (cytosol)
   Genes: WP_046355398.1

Subsystem: Methionine Metabolism